A KEGG organism pathway
Organism: Moritella sp. 36 (Prokaryotes > Bacteria > other Gammaproteobacteria > Moritella)
Projected from a reference pathway through KEGG orthologs, so not all of it need apply to this organism.
Only part of this genome's gene assignments is listed here.

Genes:
  metH (HWV03_01410): 5-methyltetrahydrofolate--homocysteine methyltransferase [K00548; EC 2.1.1.13]

This pathway is Cobalamin transport and metabolism - Moritella sp. 36.
KEGG pathway moq04980
Class: Organismal Systems > Digestive system
